Organism: Rattus norvegicus (translated from human by orthology)

Regulation collected from pathway and interaction resources:
1. Signalling regulators without a cited paper, each acts on [this gene product]: S100a4 [CellTalkDB]

Target: A6J8I2
Identifier: A6J8I2